Organism: Amborella trichopoda. Proteins placed by automatic annotation (unreviewed entries).

Member: ribonucleoside-diphosphate reductase (EC 1.17.4.1). Genes: AMTR_s00001p00125090 (W1NLX3), AMTR_s00017p00232600 (W1PNH7)
  a 2'-deoxyribonucleoside 5'-diphosphate + [thioredoxin]-disulfide + H2O = a ribonucleoside 5'-diphosphate + [thioredoxin]-dithiol [RHEA:23252]

Pathway: DNA replication (genetic information processing) in Amborella trichopoda.
